Organism: Sus scrofa

Inferred computationally, by protein orthology, from the curated human pathway; names of forms and residue numbers follow that pathway's proteins.

Steps, following the curated links (steps without a link are placed after those that make their inputs):

Step 1: GTP-bound RAC1 and CDC42 bind IQGAPs
Reaction: IQGAP [cytosol] + Active RAC1/CDC42 [plasma membrane] -> RAC1,CDC42:GTP:IQGAPs [plasma membrane]
Where:
  IQGAP = any of IQGAP1 dimer, IQGAP2 dimer, IQGAP3 dimer
  IQGAP1 dimer = complex of 2 IQGAP1
  IQGAP2 dimer = complex of 2 IQGAP2
  IQGAP3 dimer = complex of 2 IQGAP3
  Active RAC1/CDC42 = any of CDC42:GTP, RAC1:GTP
  CDC42:GTP = complex of GTP, CDC42
  RAC1:GTP = complex of RAC1, GTP
  RAC1,CDC42:GTP:IQGAPs = complex of IQGAP, Active RAC1/CDC42
PMID: 17244649, 21730051, 11948177, 9199170, 8798539
Follows, from another pathway: Activation of RAC1 by the PXN:CRK complex
Leads to: step 3, step 2

Step 2: IQGAPs bind F-actin, which is inhibited by calmodulin
Reaction: F-actin [cytosol] + RAC1,CDC42:GTP:IQGAPs [plasma membrane] -> RAC1,CDC42:GTP:IQGAP:F-actin [plasma membrane]
Where:
  RAC1,CDC42:GTP:IQGAP:F-actin = complex of F-actin, RAC1,CDC42:GTP:IQGAPs
PMID: 17244649, 8756646, 21730051, 9199170, 9368021

Step 3: IQGAP1 binds CLIP1 and microtubules
Reaction: Microtubule [cytosol] + CLIP1 [cytosol] + RAC1,CDC42:GTP:IQGAP1 [plasma membrane] -> RAC1,CDC42:GTP:IQGAP1:CLIP1:microtubule [plasma membrane]
Where:
  Microtubule = complex of 13 Microtubule protofilament
  RAC1,CDC42:GTP:IQGAP1 = complex of IQGAP1 dimer, Active RAC1/CDC42
  RAC1,CDC42:GTP:IQGAP1:CLIP1:microtubule = complex of Microtubule, CLIP1, RAC1,CDC42:GTP:IQGAP1
PMID: 12110184, 18237546

Step 4: IQGAP1 binds CDH1:CTTNB1:CTTNA1 and MEN1
Reaction: IQGAP1 dimer [cytosol] + CDH1 dimer:CTNNB1:CTNNA1 [plasma membrane] + MEN1 [cytosol] -> CDH1 dimer:CTTNB1:CTTNA1:IQGAP1:MEN1 [plasma membrane]
Negative regulators: RAC1,CDC42:GTP:IQGAPs [plasma membrane]
Where:
  CDH1 dimer:CTNNB1:CTNNA1 = complex of CTNNB1, CDH1(155-882):Ca2+ dimer, CTNNA1
  CDH1(155-882):Ca2+ dimer = complex of 2 CDH1(155-882) homologue I3L5Z1, 10 Ca2+
  CDH1 dimer:CTTNB1:CTTNA1:IQGAP1:MEN1 = complex of IQGAP1 dimer, CDH1 dimer:CTNNB1:CTNNA1, MEN1
PMID: 19737400, 10473551, 19079338, 9694656

Members (10): CDC42, CLIP1, CTNNA1, CTNNB1, I3L5Z1, IQGAP1, IQGAP2, IQGAP3, MEN1, RAC1

Name of the pathway: RHO GTPases activate IQGAPs
Reactome R-SSC-5626467

Parent pathway: RHO GTPase Effectors

PMID: 17244649, 22182509, 8756646, 11948177, 9199170, 21730051, 9368021, 8798539